Pathway: Nonribosomal peptide structures - Sphingobacterium sp. DR205
KEGG pathway spdr01054
Organism: Sphingobacterium sp. DR205 (Prokaryotes > Bacteria > Bacteroidota > Sphingobacterium)
The steps and any description are KEGG's general ones. This genome's genes are matched to them by orthology.
Class: Metabolism > Metabolism of terpenoids and polyketides

Genes
* G6053_00480: aspartate/glutamate racemase family protein [K01779; EC 5.1.1.13]
